Phosphatidylglycerol biosynthesis in Ottowia oryzae

Class: Phospholipid metabolism. Proteins placed by automatic annotation (unreviewed entries).

Sub-pathway: phosphatidylglycerol from CDP-diacylglycerol
Step 2 of 2: phosphatidylglycerophosphatase (EC 3.1.3.27). Genes: C6570_05245 (A0A2S0MJB2)
  a 1,2-diacyl-sn-glycero-3-phospho-(1'-sn-glycero-3'-phosphate) + H2O = a 1,2-diacyl-sn-glycero-3-phospho-(1'-sn-glycerol) + phosphate [RHEA:33751]
